Siroheme biosynthesis in Bondarzewia mesenterica

Class: Porphyrin-containing compound metabolism. Proteins placed by automatic annotation (unreviewed entries).

Sub-pathway: sirohydrochlorin from precorrin-2
Step 1 of 1: precorrin-2 dehydrogenase (EC 1.3.1.76). Genes: EW146_g4907 (A0A4S4LV79)
  precorrin-2 + NAD(+) = sirohydrochlorin + NADH + 2 H(+) [RHEA:15613]
